Phosphatidylinositol signaling system - Plasmodium berghei
KEGG pathway pbe04070
Organism: Plasmodium berghei (Eukaryotes > Protists > Alveolates > Apicomplexans)
The steps and any description are KEGG's general ones. This genome's genes are matched to them by orthology.
Class: Environmental Information Processing > Signal transduction

Reactions
  myo-Inositol + CDP-diacylglycerol => 1-Phosphatidyl-D-myo-inositol. CDP-diacylglycerol + myo-Inositol <=> CMP + 1-Phosphatidyl-D-myo-inositol (R01802, EC 2.7.8.11). Catalysed by CDP-diacylglycerol--inositol 3-phosphatidyltransferase: PBANKA_1414100 (55152172).
  1,2-Diacyl-sn-glycerol => Phosphatidate. ATP + 1,2-Diacyl-sn-glycerol <=> ADP + Phosphatidate (R02240, EC 2.7.1.107). Catalysed by diacylglycerol kinase (ATP): PBANKA_0831200 (55149386), PBANKA_1334600 (55151692).
  Phosphatidate => CDP-diacylglycerol. CTP + Phosphatidate <=> Diphosphate + CDP-diacylglycerol (R01799, EC 2.7.7.41). Catalysed by phosphatidate cytidylyltransferase: PBANKA_1032600 (55150261).
  1-Phosphatidyl-D-myo-inositol => 1-Phosphatidyl-1D-myo-inositol 4-phosphate. ATP + 1-Phosphatidyl-D-myo-inositol <=> ADP + 1-Phosphatidyl-1D-myo-inositol 4-phosphate (R03361, EC 2.7.1.67). Catalysed by phosphatidylinositol 4-kinase A: PBANKA_0722000 (55149050); phosphatidylinositol 4-kinase B: PBANKA_1109400 (55150456).
  1-Phosphatidyl-1D-myo-inositol 4-phosphate => 1-Phosphatidyl-D-myo-inositol 4,5-bisphosphate. ATP + 1-Phosphatidyl-1D-myo-inositol 4-phosphate <=> ADP + 1-Phosphatidyl-D-myo-inositol 4,5-bisphosphate (R03469, EC 2.7.1.68). Catalysed by 1-phosphatidylinositol-4-phosphate 5-kinase: PBANKA_0203100 (55147785).
  1-Diphosinositol pentakisphosphate => 1D-myo-Inositol 1,5-bis(diphosphate) 2,3,4,6-tetrakisphosphate. ATP + 1-Diphosinositol pentakisphosphate <=> ADP + 1D-myo-Inositol 1,5-bis(diphosphate) 2,3,4,6-tetrakisphosphate (R10548, EC 2.7.4.21). Catalysed by inositol-hexakisphosphate 5-kinase: PBANKA_1414600 (55152177).
  Phytic acid => 5-PP-InsP5. ATP + Phytic acid <=> ADP + 5-PP-InsP5 (R09087, EC 2.7.4.21). Catalysed by inositol-hexakisphosphate 5-kinase: PBANKA_1414600.
  1-Phosphatidyl-D-myo-inositol => 1-Phosphatidyl-1D-myo-inositol 3-phosphate. ATP + 1-Phosphatidyl-D-myo-inositol <=> ADP + 1-Phosphatidyl-1D-myo-inositol 3-phosphate (R03362, EC 2.7.1.137). Catalysed by phosphatidylinositol 3-kinase: PBANKA_1114900 (55150512).

Other genes on the map
  PBANKA_0716200 (55148993): calmodulin-like protein, putative [K02183]
  PBANKA_1010600 (55150027): calmodulin, putative [K02183]
  PBANKA_1024400 (55150179): calmodulin, putative [K02183]
